# Amino sugar and nucleotide sugar metabolism - Bombus terrestris (buff-tailed bumblebee)
KEGG pathway bter00520
Organism: Bombus terrestris (buff-tailed bumblebee) (Eukaryotes > Animals > Insects > Hymenoptera)
The steps and any description are KEGG's general ones. This genome's genes are matched to them by orthology.
Class: Metabolism > Glycan biosynthesis and metabolism

## UDP-GlcNAc biosynthesis, eukaryotes, Fru-6P => UDP-GlcNAc (module M00892, complete in this genome)
(1) D-Fructose 6-phosphate => D-Glucosamine 6-phosphate. L-Glutamine + D-Fructose 6-phosphate <=> L-Glutamate + D-Glucosamine 6-phosphate (R00768, EC 2.6.1.16). Catalysed by glutamine---fructose-6-phosphate transaminase (isomerizing): 100648432.
(2) D-Glucosamine 6-phosphate => N-Acetyl-D-glucosamine 6-phosphate. Acetyl-CoA + D-Glucosamine 6-phosphate <=> CoA + N-Acetyl-D-glucosamine 6-phosphate (R02058, EC 2.3.1.4). Catalysed by glucosamine-phosphate N-acetyltransferase: Gnpnat (100642996).
(3) N-Acetyl-D-glucosamine 6-phosphate <=> N-Acetyl-alpha-D-glucosamine 1-phosphate (R08193, EC 5.4.2.3). Catalysed by phosphoacetylglucosamine mutase: nst (100651058).
(4) N-Acetyl-alpha-D-glucosamine 1-phosphate => UDP-N-acetyl-alpha-D-glucosamine. UTP + N-Acetyl-alpha-D-glucosamine 1-phosphate <=> Diphosphate + UDP-N-acetyl-alpha-D-glucosamine (R00416, EC 2.7.7.23). Catalysed by UDP-N-acetylglucosamine/UDP-N-acetylgalactosamine diphosphorylase: mmy (100642344).

## UDP-Glc biosynthesis, Glc => UDP-Glc (module M00549, complete in this genome)
(1) alpha-D-Glucose => alpha-D-Glucose 6-phosphate. ATP + alpha-D-Glucose <=> ADP + alpha-D-Glucose 6-phosphate (R01786, EC 2.7.1.1). Catalysed by hexokinase: 100646701, Hex-A (100644228).
(2) alpha-D-Glucose 6-phosphate <=> D-Glucose 1-phosphate. D-Glucose 1-phosphate <=> alpha-D-Glucose 6-phosphate (R00959, EC 5.4.2.2). Catalysed by phosphoglucomutase: Pgm1 (100650132); phosphoglucomutase / phosphopentomutase: Pgm2a (100648849).
(3) D-Glucose 1-phosphate <=> UDP-glucose. UTP + D-Glucose 1-phosphate <=> Diphosphate + UDP-glucose (R00289, EC 2.7.7.9). Catalysed by UTP--glucose-1-phosphate uridylyltransferase: UGP (100642664).

## GDP-Man biosynthesis, Man => GDP-Man (module M01015, complete in this genome)
(1) D-Mannose => D-Mannose 6-phosphate. ATP + D-Mannose <=> ADP + D-Mannose 6-phosphate (R01326, EC 2.7.1.1). Catalysed by hexokinase: 100646701, Hex-A.
(2) D-Mannose 6-phosphate <=> D-Mannose 1-phosphate (R01818, EC 5.4.2.8). Catalysed by phosphomannomutase: Pmm2 (100645883).
(3) D-Mannose 1-phosphate <=> GDP-mannose. GTP + D-Mannose 1-phosphate <=> Diphosphate + GDP-mannose (R00885, EC 2.7.7.13). Catalysed by mannose-1-phosphate guanylyltransferase: Gmppa (100650129), Gmppb (100642223).

## UDP-Gal biosynthesis, Gal => UDP-Gal (module M00554, complete in this genome)
(1) alpha-D-Galactose => alpha-D-Galactose 1-phosphate. ATP + alpha-D-Galactose <=> ADP + alpha-D-Galactose 1-phosphate (R01092, EC 2.7.1.6). Catalysed by galactokinase: 100652105, 100645989.
(2) alpha-D-Galactose 1-phosphate <=> UDP-alpha-D-galactose. UDP-glucose + alpha-D-Galactose 1-phosphate <=> D-Glucose 1-phosphate + UDP-alpha-D-galactose (R00955, EC 2.7.7.12). Catalysed by UDPglucose--hexose-1-phosphate uridylyltransferase: Galt (100651593).

## UDP-Xyl/L-Ara biosynthesis, UDP-Glc => UDP-Xyl => UDP-L-Ala (module M00997, partly present)
(1) UDP-glucose => UDP-glucuronate. UDP-glucose + H2O + 2 NAD+ <=> UDP-glucuronate + 2 NADH + 2 H+ (R00286, EC 1.1.1.22). Catalysed by UDPglucose 6-dehydrogenase: sgl (100647643).
(2) UDP-glucuronate => UDP-D-xylose. UDP-glucuronate <=> UDP-D-xylose + CO2 (R01384, EC 4.1.1.35). Catalysed by UDP-glucuronate decarboxylase: Uxs (100647226).
(3) UDP-D-xylose <=> UDP-L-arabinose. Reaction R01473. No gene is listed for this step.

## Further reactions
  N-Acetyl-alpha-D-galactosamine 1-phosphate <=> UDP-N-acetyl-D-galactosamine. UTP + N-Acetyl-alpha-D-galactosamine 1-phosphate <=> Diphosphate + UDP-N-acetyl-D-galactosamine (R10183, EC 2.7.7.83). Catalysed by UDP-N-acetylglucosamine/UDP-N-acetylgalactosamine diphosphorylase: mmy.
  N-Acetyl-D-glucosamine => N-Acetyl-D-glucosamine 6-phosphate. ATP + N-Acetyl-D-glucosamine <=> ADP + N-Acetyl-D-glucosamine 6-phosphate (R01201, EC 2.7.1.59). Catalysed by N-acetylglucosamine kinase: Nagk (100648916).
  D-Fructose 6-phosphate <=> D-Mannose 6-phosphate. D-Mannose 6-phosphate <=> D-Fructose 6-phosphate (R00772, EC 5.3.1.8). Catalysed by mannose-6-phosphate isomerase: Mpi (100647034).
  UDP-glucose <=> UDP-alpha-D-galactose (R00291, EC 5.1.3.2). Catalysed by UDP-glucose 4-epimerase: Gale (100651781), 100644610.
  D-Glucosamine 6-phosphate => D-Fructose 6-phosphate. D-Glucosamine 6-phosphate + H2O <=> D-Fructose 6-phosphate + Ammonia (R00765, EC 3.5.99.6). Catalysed by glucosamine-6-phosphate deaminase: Oscillin (100651079).
  UDP-N-acetyl-alpha-D-glucosamine => Chitin. UDP-N-acetyl-alpha-D-glucosamine + Chitin <=> UDP + Chitin (R02335, EC 2.4.1.16). Catalysed by chitin synthase: 100651910, kkv (100647512).
  Chitin => N-Acetyl-D-glucosamine. Chitin + H2O <=> N-Acetyl-D-glucosamine + Chitin (R01206, EC 3.2.1.14). Catalysed by chitinase: 100645662, Cht7 (100651221), 100650149, 100649426, 100643826, 100651214, 100647339, 100650437.
  N-Acetyl-D-glucosamine 6-phosphate => D-Glucosamine 6-phosphate. N-Acetyl-D-glucosamine 6-phosphate + H2O <=> D-Glucosamine 6-phosphate + Acetate (R02059, EC 3.5.1.25). Catalysed by N-acetylglucosamine-6-phosphate deacetylase: 100649655.
  D-Glucosamine => D-Glucosamine 6-phosphate. ATP + D-Glucosamine <=> ADP + D-Glucosamine 6-phosphate (R01961, EC 2.7.1.1). Catalysed by hexokinase: 100646701, Hex-A.
  Chitin => Chitobiose. Chitin + H2O <=> Chitobiose + Chitin (R02334, EC 3.2.1.14). Catalysed by chitinase: 100645662, Cht7, 100650149, 100649426, 100643826, 100651214, 100647339, 100650437.
  Chitobiose => N-Acetyl-D-glucosamine. Chitobiose + H2O <=> 2 N-Acetyl-D-glucosamine (R00022, EC 3.2.1.52). Catalysed by hexosaminidase: 100649144, Hexo1 (100647854).
  alpha-D-Glucose 6-phosphate <=> beta-D-Fructose 6-phosphate (R02740, EC 5.3.1.9). Catalysed by glucose-6-phosphate isomerase: Pgi (100643448).
  alpha-D-Glucose 6-phosphate <=> D-Fructose 6-phosphate (R13199, EC 5.3.1.9). Catalysed by glucose-6-phosphate isomerase: Pgi.
  GDP-L-fucose <=> GDP-4-dehydro-6-deoxy-D-mannose. GDP-L-fucose + NADP+ <=> GDP-4-dehydro-6-deoxy-D-mannose + NADPH + H+ (R05692, EC 1.1.1.271). Catalysed by GDP-L-fucose synthase: Gmer (100645463).
  D-Fructose => D-Fructose 6-phosphate. ATP + D-Fructose <=> ADP + D-Fructose 6-phosphate (R00760, EC 2.7.1.1). Catalysed by hexokinase: 100646701, Hex-A.
  N-Acetyl-D-galactosamine => N-Acetyl-alpha-D-galactosamine 1-phosphate. N-Acetyl-D-galactosamine + ATP <=> N-Acetyl-alpha-D-galactosamine 1-phosphate + ADP (R08967, EC 2.7.1.157). Catalysed by N-acetylgalactosamine kinase: Galk (100648022).

## Other genes on the map
  100645078: N-acylneuraminate-9-phosphatase [K01097; EC 3.1.3.29]
  100652226: N-acetylneuraminate lyase isoform X1 [K01639; EC 4.1.3.3]
  100648877: NADH-cytochrome b5 reductase-like [K00326; EC 1.6.2.2]
  100649622: NADH-cytochrome b5 reductase 3 isoform X1 [K00326; EC 1.6.2.2]
  100647137: cytochrome b5 reductase 4 isoform X3 [K00326; EC 1.6.2.2]
  Gmd (100647338): GDP-mannose 4,6 dehydratase isoform X2 [K01711; EC 4.2.1.47]

## Modules complete in this genome
  UDP-Glc biosynthesis, Glc => UDP-Glc (M00549)
  UDP-Gal biosynthesis, Gal => UDP-Gal (M00554)
  UDP-GlcNAc biosynthesis, eukaryotes, Fru-6P => UDP-GlcNAc (M00892)
  UDP-GlcNAc biosynthesis, GlcNAc => UDP-GlcNAc (M01003)
  GDP-Man biosynthesis, Man => GDP-Man (M01015)
  GDP-Man biosynthesis, Fru-6P => GDP-Man (M01000)
